Organism: Setaria viridis
Source: MapMan bin assignment (PLAZA 5.0)

Genes assigned to this bin (3):
- LOC117839979 (ATP-dependent Clp protease proteolytic subunit-related protein 3, chloroplastic)
- LOC117859285 (ATP-dependent Clp protease proteolytic subunit-related protein 4, chloroplastic)
- LOC117850132 (ATP-dependent Clp protease proteolytic subunit-related protein 1, chloroplastic)

MapMan bin: Protein homeostasis > proteolysis > serine-type peptidase activities > chloroplast Clp-type protease complex > non-proteolytic core component ClpR
Identifier: 19.4.2.9.2
Parent bin: Protein homeostasis > proteolysis > serine-type peptidase activities > chloroplast Clp-type protease complex
